EMBL GEMs Algoriphagus zhangzhouensis DSM 25035: Pyruvate metabolism
Organism: Algoriphagus zhangzhouensis DSM 25035
6 reactions and 3 genes.
The model file names no subsystems; reactions are grouped by the subsystem or pathway that their identifiers have in BiGG, VMH, KEGG or MetaCyc, so a group may be only a fragment of its pathway.

reaction | equation | compartment | EC | gene rule | PMID
ACS: Acetyl-CoA synthetase | Acetate + ATP + CoA -> Acetyl-CoA + AMP + Diphosphate | cytosol | 6.2.1.1 | WP_073571603.1 | -
ALR3: Aldose reductase (acetol) | Acetol + H+ + NADPH -> (S)-Propane-1,2-diol + NADP+ | cytosol | - | - | -
LacR: Lactate racemase | L-Lactate <-> D-Lactate | cytosol | 5.1.2.1 | - | -
LDH_D: D-lactate dehydrogenase | D-Lactate + NAD+ <-> H+ + NADH + Pyruvate | cytosol | 1.1.1.28 | WP_073572199.1 | -
ALCD2ir: Alcohol dehydrogenase  reverse rxn  acetaldehyde   ethanol | Acetaldehyde + H+ + NADH -> Ethanol + NAD+ | cytosol | 1.1.1.71 | WP_073570643.1 | -
ALCD2x: Alcohol dehydrogenase (ethanol) | Ethanol + NAD+ <-> Acetaldehyde + H+ + NADH | cytosol | 1.1.1.71 | WP_073570643.1 | -